# Coenzyme metabolism > iron-sulfur cluster assembly machinery > plastidial SUF system > assembly phase > SUF-SE sulfur transfer complex > component SUF-E1

Organism: Erigeron canadensis
Source: MapMan bin assignment (PLAZA 5.0)

Genes assigned to this bin (2):
- ECA236G2755
- ECA240G1791

Identifier: 7.11.1.1.2.2
Parent bin: Coenzyme metabolism > iron-sulfur cluster assembly machinery > plastidial SUF system > assembly phase > SUF-SE sulfur transfer complex
